# Protein translocation > peroxisome > importomer translocation system > receptor export system > PEX1-PEX6 membrane anchor component PEX26

Organism: Avicennia marina
Source: MapMan bin assignment (PLAZA 5.0)

Genes assigned to this bin (1):
- MSTRG.26518

Identifier: 23.4.1.5.2
Parent bin: Protein translocation > peroxisome > importomer translocation system > receptor export system
